CDP-diacylglycerol biosynthesis I

Organism: Camellia sinensis
Source: TeaCyc enzyme list, placed on PMN pathways by enzyme name (computationally predicted pathway/genome database)

Identifier: PWY-5667
Synonyms: CDP-diacylglycerol biosynthesis
Pathway class: CDP-diacylglycerol Biosynthesis
Part of: phosphatidylglycerol biosynthesis II (non-plastidic)
Linked pathways: glycerone phosphate -> glycolysis I (from glucose 6-phosphate); a CDP-diacylglycerol -> cardiolipin biosynthesis I -> phosphatidylserine and phosphatidylethanolamine biosynthesis I
Evidence in the reference record: experimental

Summary (from the reference record of this pathway):
Phospholipids are important membrane components. Most of the phospholipids belong to the category of phosphoglycerides. The simplest phosphoglycerides, which are known as phosphatidates, are composed of a glycerol molecule attached to two fatty acids and one phosphate group. The carboxyl group of each fatty acid is esterified to the hydroxyl groups on carbon-1 and carbon-2 of the glycerol molecule, while the phosphate group is attached to carbon-3 by an ester link. Phosphatidates are precursors for many phosphoglycerides found in animals, plants and yeast, including a phosphatidylinositol, a phosphatidylserine, a phosphatidylethanolamine, and a cardiolipin. As part of the synthesis of these phosphoglycerides, either the phosphatidate or the modifying compound need to be activated by CTP. In some cases, the modifying compound is activated, as in the case of choline and ethanolamine, which form CDP-choline and CDP-ethanolamine, respectively. However, in the case of other compounds, such as L-serine and myo-inositol, the phosphatidate is activated first, forming a CDP-diacylglycerol, which then reacts with the modifying compound to form the phosphoglyceride. In plants, this pathway is found in the cytosol. A variant pathway, CDP-diacylglycerol biosynthesis II operates in the plastid and provides the primary source of phosphatidyl glycerol in the plastids. More information can be found in superpathway of phospholipid biosynthesis II (plants).

Steps:
1. glycerone phosphate + NAD(P)H + H+ => sn-glycerol 3-phosphate + NAD(P)+ (EC 1.1.1.94; GLYC3PDEHYDROGBIOSYN-RXN)
   no enzyme is linked to this step in the database
2. an acyl-CoA + sn-glycerol 3-phosphate => a 2-lysophosphatidate + coenzyme A (EC 2.3.1.15; RXN-1381)
   enzyme: acyl-CoA:sn-glycerol-3-phosphate 1-O-acyltransferase, encoded by CSS0023468, CSS0001538, CSS0024637, CSS0024694, CSS0006030, CSS0014071, CSS0014896, CSS0016066, CSS0016534
3. an acyl-CoA + a 2-lysophosphatidate => a phosphatidate + coenzyme A (EC 2.3.1.51; RXN-1623)
   enzyme: acyl-CoA:1-acyl-sn-glycerol-3-phosphate 2-O-acyltransferase, encoded by CSS0042982, CSS0000810, CSS0001423, CSS0024237, CSS0025626, CSS0004224, CSS0004600, CSS0008954, CSS0031572, CSS0013587, CSS0046054, CSS0047602, CSS0048764, CSS0037444, CSS0039186
4. CTP + a phosphatidate + H+ => a CDP-diacylglycerol + diphosphate (EC 2.7.7.41; CDPDIGLYSYN-RXN)
   enzyme: CTP:phosphatidate cytidyltransferase, encoded by CSS0019742, CSS0024520, CSS0025552, CSS0027291, CSS0009685, CSS0046286, CSS0034787, CSS0039409

Genes (32): CSS0023468, CSS0001538, CSS0024637, CSS0024694, CSS0006030, CSS0014071, CSS0014896, CSS0016066, CSS0016534, CSS0042982, CSS0000810, CSS0001423, CSS0024237, CSS0025626, CSS0004224, CSS0004600, CSS0008954, CSS0031572, CSS0013587, CSS0046054, CSS0047602, CSS0048764, CSS0037444, CSS0039186, CSS0019742, CSS0024520, CSS0025552, CSS0027291, CSS0009685, CSS0046286, CSS0034787, CSS0039409
